Pathway: cAMP signaling pathway - Pan paniscus (bonobo)
KEGG pathway pps04024
Organism: Pan paniscus (bonobo) (Eukaryotes > Animals > Mammals > Primates)
Derived from the reference map by orthology, which does not show that the pathway is active here.
Class: Environmental Information Processing > Signal transduction

Interactions and regulation (reference wiring, genes placed by orthology):
  Key: -> activation, -| inhibition, => induced expression, =| repressed expression, --- binding, -+- dissociation, ..> indirect effect, -/- lost interaction, ... state change.
  Prostaglandin I2 -> ADRB1 group (ADRB1, ADRB2, DRD1, DRD5, ADORA2A, HTR4, HTR6, PTGER2, ADCYAP1R1, VIPR2, CRHR1, CRHR2, LHCGR, TSHR, MC2R, GLP1R, GPR119, FSHR, GIPR, NPR1)
  ADRB1 group -> GNAS/117974231 [GNAS]
  GNAS/117974231 [GNAS] -> ADCY1 group (ADCY1, ADCY2, ADCY3, ADCY4, ADCY5, ADCY6, ADCY7, ADCY8, ADCY9)
  ADCY1 group -> 3',5'-Cyclic AMP
  3',5'-Cyclic AMP -> HCN2/HCN4/100989417 [HCN2]; CNGA1 group (CNGA1, CNGA2, CNGA3, CNGA4, CNGB1, CNGB3); RAPGEF3/RAPGEF4; PRKACA/PRKACB/PRKACG; POPDC1/POPDC2/POPDC3
  RAPGEF3/RAPGEF4 -> RRAS/RRAS2; MAPK8/MAPK10/MAPK9; RAP1A/RAP1B
  RRAS/RRAS2 -> PLD1/PLD2; PLCE1
  PLCE1 -> Diacylglycerol; D-myo-Inositol 1,4,5-trisphosphate
  PLD1/PLD2 -> Phosphatidate
  RAP1A/RAP1B -> PLCE1; TIAM1; VAV2/VAV1/VAV3; ARAP3; AFDN; PIK3CD group (PIK3CD, PIK3CB, PIK3CA, PIK3R2, PIK3R3, PIK3R1); BRAF; RAF1
  VAV2/VAV1/VAV3 -> RAC1 group (RAC1, RAC2, RAC3, 100989777 [RAC1])
  RAC1 group -> PAK1
  TIAM1 -> RAC1 group
  ARAP3 -| RHOA
  BRAF -> MAP2K1/MAP2K2/100988437 [MAP2K2] (phosphorylation)
  MAP2K1/MAP2K2/100988437 [MAP2K2] -> MAPK3/MAPK1 (phosphorylation)
  MAPK3/MAPK1 -> CREB1 group (CREB1, CREB3L3, CREB3L4, CREB3L1, CREB3L2, CREB3, CREB5) (phosphorylation)
  CREB1 group => BDNF; FOS; JUN
  RAF1 -> MAP2K1/MAP2K2/100988437 [MAP2K2] (phosphorylation)
  PIK3CD group -> AKT3/AKT1/AKT2 (indirect effect)
  PRKACA/PRKACB/PRKACG -> SOX9; 100987781 [ORAI1]
  PRKACA/PRKACB/PRKACG -| BAD; RHOA; NFATC1/117976776 [NFATC1]; GLI3; RAF1 (phosphorylation)
  PRKACA/PRKACB/PRKACG -> PPP1R1B; the complex of EP300/CREBBP + CREB1 group; the complex of NFKB1/RELA + NFKBIA; PPARA; PLN; RYR2; GRIN1 group (GRIN1, GRIN2A, GRIN2B, GRIN2C, GRIN2D, GRIN3A, GRIN3B); GRIA1 group (GRIA1, GRIA2, GRIA3, GRIA4); CFTR; FXYD1; SLC9A1; ATP2B1 group (ATP2B1, ATP2B3, ATP2B2, ATP2B4); CACNA1C group (CACNA1C, CACNA1D, CACNA1F, CACNA1S); PDE3A group (PDE3A, PDE3B, PDE4D, PDE4B, PDE4C, PDE4A, PDE10A); LIPE; TNNI3 (phosphorylation)
  PPP1R1B -| PPP1CC group (PPP1CC, PPP1CB, PPP1CA, 100967456 [PPP1C], 134730135 [PPP1C], 134730136 [PPP1C])
  PPP1CC group -| CREB1 group
  GLI3 => GLI1; PTCH1; HHIP
  NFATC1/117976776 [NFATC1] => F2R
  PPARA => ACOX3/ACOX1
  SOX9 => AMH
  RHOA -> ROCK1/ROCK2
  ROCK1/ROCK2 -| PPP1R12A (phosphorylation)
  PPP1R12A -| MYL9 (dephosphorylation)
  FXYD1 --- ATP1A2 group (ATP1A2, ATP1A4, ATP1A3, ATP1A1, ATP1B4, ATP1B2, ATP1B3, ATP1B1, FXYD2)
  POPDC1/POPDC2/POPDC3 --- KCNK2
  Oleoylethanolamide -> ADRB1 group
  L-Adrenaline -> ADRB1 group; ADRB2 group (ADRB2, HTR1F, HTR1A, HTR1D, HTR1B, HTR1E, CHRM1, CHRM2, DRD2, GABBR1, GABBR2, ADORA1, EDNRA, NPY1R, SSTR1, SSTR2, SSTR5, HCAR1, HCAR2, FFAR2, SUCNR1, PTGER3, OXTR, GHSR, 100986398 [HCAR2_3])
  ADRB2 group -> GNAI3/GNAI2/GNAI1
  GNAI3/GNAI2/GNAI1 -| ADCY1 group
  VIP -> ADRB1 group
  GCG -> ADRB1 group
  GPHA2/GPHB5 -> ADRB1 group
  L-Noradrenaline -> ADRB1 group; ADRB2 group
  CGA/TSHB -> ADRB1 group
  GIP -> ADRB1 group
  NPPA -> ADRB1 group
  CRH -> ADRB1 group
  CGA/FSHB -> ADRB1 group
  ADCYAP1 -> ADRB1 group
  POMC -> ADRB1 group
  CGA/LHB -> ADRB1 group
  Serotonin -> ADRB1 group; ADRB2 group
  HCO3- -> ADCY10
  ADCY10 -> 3',5'-Cyclic AMP
  Calcium cation -> ADCY10
  Dopamine -> ADRB1 group; ADRB2 group
  3-Hydroxyoctanoate -> ADRB2 group
  4-Aminobutanoate -> ADRB2 group
  EDN1/EDN2/EDN3 -> ADRB2 group
  (S)-Lactate -> ADRB2 group
  SST -> ADRB2 group
  Adenosine -> ADRB1 group; ADRB2 group
  Acetylcholine -> ADRB2 group
  (R)-3-Hydroxybutanoate -> ADRB2 group
  Succinate -> ADRB2 group
  Prostaglandin E2 -> ADRB1 group; ADRB2 group
  NPY -> ADRB2 group
  GHRL -> ADRB2 group
  OXT -> ADRB2 group
  Calcium cation -> CALM1 group (CALM1, CALM3, CALML6, CALM2, CALML5, CALML3, CALML4, 100976055 [CALM])
  CALM1 group -> ADCY1 group
  CAMK2A group (CAMK2A, CAMK2G, CAMK2D, CAMK2B, CAMK4) -| ADCY1 group
  CAMK2A group -| PDE3A group (phosphorylation)
  NFKB1/RELA => AMH

Genes:
  ACOX3 (100973171): peroxisomal acyl-coenzyme A oxidase 3 [K00232; EC 1.3.3.6]
  ACOX1 (100984758): peroxisomal acyl-coenzyme A oxidase 1 isoform X1 [K00232; EC 1.3.3.6]
  PIK3CD (100989732): phosphatidylinositol 4,5-bisphosphate 3-kinase catalytic subunit delta isoform isoform X1 [K00922; EC 2.7.1.153]
  PIK3CB (100990108): phosphatidylinositol 4,5-bisphosphate 3-kinase catalytic subunit beta isoform isoform X1 [K00922; EC 2.7.1.153]
  PIK3CA (100990828): phosphatidylinositol 4,5-bisphosphate 3-kinase catalytic subunit alpha isoform [K00922; EC 2.7.1.153]
  PLD1 (100984892): phospholipase D1 isoform X1 [K01115; EC 3.1.4.4]
  PLD2 (100985373): phospholipase D2 isoform X1 [K01115; EC 3.1.4.4]
  FXYD2 (103786316): sodium\/potassium-transporting ATPase subunit gamma isoform X2 [K01538]
  ATP1A2 (100968564): sodium/potassium-transporting ATPase subunit alpha-2 [K01539; EC 7.2.2.13]
  ATP1A4 (100968910): sodium/potassium-transporting ATPase subunit alpha-4 isoform X2 [K01539; EC 7.2.2.13]
  ATP1A3 (100973141): sodium/potassium-transporting ATPase subunit alpha-3 isoform X1 [K01539; EC 7.2.2.13]
  ATP1A1 (100992562): sodium/potassium-transporting ATPase subunit alpha-1 [K01539; EC 7.2.2.13]
  ATP1B4 (100972401): protein ATP1B4 isoform X2 [K01540]
  ATP1B2 (100974727): sodium/potassium-transporting ATPase subunit beta-2 [K01540]
  ATP1B3 (100977407): sodium/potassium-transporting ATPase subunit beta-3 isoform X1 [K01540]
  ATP1B1 (100981350): sodium/potassium-transporting ATPase subunit beta-1 isoform X1 [K01540]
  BAD (100988665): bcl2-associated agonist of cell death [K02158]
  CALM1 (100968473): calmodulin-1 isoform X2 [K02183]
  100976055: calmodulin-2-like [K02183]
  CALM3 (100977014): calmodulin-3 [K02183]
  CALML6 (100979074): calmodulin-like protein 6 [K02183]
  CALM2 (100980454): calmodulin-2 isoform X1 [K02183]
  CALML5 (100990459): calmodulin-like protein 5 [K02183]
  CALML3 (100990795): calmodulin-like protein 3 [K02183]
  CALML4 (100996176): calmodulin-like protein 4 isoform X1 [K02183]
  NFKB1 (100979341): nuclear factor NF-kappa-B p105 subunit isoform X1 [K02580]
  PIK3R2 (100969981): phosphatidylinositol 3-kinase regulatory subunit beta [K02649]
  PIK3R3 (100986080): phosphatidylinositol 3-kinase regulatory subunit gamma isoform X2 [K02649]
  PIK3R1 (100994315): phosphatidylinositol 3-kinase regulatory subunit alpha isoform X1 [K02649]
  F2R (100985711): proteinase-activated receptor 1 [K03914]
  F2R (100986369): proteinase-activated receptor 1 [K03914]
  CHRM1 (100970743): muscarinic acetylcholine receptor M1 [K04129]
  CHRM2 (103782638): muscarinic acetylcholine receptor M2 isoform X2 [K04130]
  ADRB1 (100978740): beta-1 adrenergic receptor [K04141]
  ADRB2 (100983950): beta-2 adrenergic receptor isoform X2 [K04142]
  DRD1 (100988335): D(1A) dopamine receptor [K04144]
  DRD2 (100980993): D(2) dopamine receptor isoform X1 [K04145]
  HTR1F (100973629): 5-hydroxytryptamine receptor 1F [K04153]
  HTR1A (100979552): 5-hydroxytryptamine receptor 1A [K04153]
  HTR1D (100980128): 5-hydroxytryptamine receptor 1D [K04153]
  HTR1B (100985464): 5-hydroxytryptamine receptor 1B [K04153]
  HTR1E (100987378): 5-hydroxytryptamine receptor 1E [K04153]
  HTR4 (100983386): 5-hydroxytryptamine receptor 4 isoform X2 [K04160]
  HTR6 (100978121): 5-hydroxytryptamine receptor 6 isoform X1 [K04162]
  EDNRA (100968812): endothelin-1 receptor [K04197]
  MC2R (100987960): adrenocorticotropic hormone receptor [K04200]
  NPY1R (100970469): neuropeptide Y receptor type 1 [K04204]
  SSTR1 (100970773): somatostatin receptor type 1 [K04217]
  SSTR2 (100992260): somatostatin receptor type 2 [K04218]
  SSTR5 (129394249): somatostatin receptor type 5 [K04221]
  OXTR (100977222): oxytocin receptor [K04229]
  FSHR (100990866): follicle-stimulating hormone receptor isoform X1 [K04247]
  LHCGR (100989161): lutropin-choriogonadotropic hormone receptor [K04248]
  TSHR (100972767): thyroid stimulating hormone receptor [K04249]
  PTGER2 (100969154): prostaglandin E2 receptor EP2 subtype [K04259]
  PTGER3 (100993214): prostaglandin E2 receptor EP3 subtype isoform X1 [K04260]
  ADORA1 (100993503): adenosine receptor A1 isoform X1 [K04265]
  ADORA2A (100970926): adenosine receptor A2a [K04266]
  GHSR (100986658): growth hormone secretagogue receptor type 1 [K04284]
  FFAR2 (100969388): free fatty acid receptor 2 [K04328]
  PRKACA (100968237): cAMP-dependent protein kinase catalytic subunit alpha isoform X1 [K04345; EC 2.7.11.11]
  PRKACB (100970917): cAMP-dependent protein kinase catalytic subunit beta isoform X1 [K04345; EC 2.7.11.11]
  PRKACG (100982589): cAMP-dependent protein kinase catalytic subunit gamma [K04345; EC 2.7.11.11]
  RAPGEF4 (100995002): rap guanine nucleotide exchange factor 4 isoform X1 [K04351]
  RAP1A (100980934): ras-related protein Rap-1A [K04353]
  BDNF (100983866): brain-derived neurotrophic factor isoform X3 [K04355]
  BRAF (100971666): serine/threonine-protein kinase B-raf isoform X1 [K04365; EC 2.7.11.1]
  RAF1 (100972902): RAF proto-oncogene serine/threonine-protein kinase isoform X1 [K04366; EC 2.7.11.1]
  MAP2K1 (100988422): dual specificity mitogen-activated protein kinase kinase 1 [K04368; EC 2.7.12.2]
  MAP2K2 (100977025): dual specificity mitogen-activated protein kinase kinase 2 isoform X3 [K04369; EC 2.7.12.2]
  100988437: dual specificity mitogen-activated protein kinase kinase 2-like [K04369; EC 2.7.12.2]
  MAPK3 (100979542): mitogen-activated protein kinase 3 isoform X1 [K04371; EC 2.7.11.24]
  MAPK1 (100995567): mitogen-activated protein kinase 1 [K04371; EC 2.7.11.24]
  FOS (100987957): protein c-Fos [K04379]
  RAC1 (100976112): ras-related C3 botulinum toxin substrate 1 isoform X2 [K04392]
  100989777: ras-related C3 botulinum toxin substrate 1 [K04392]
  PAK1 (100973579): serine/threonine-protein kinase PAK 1 isoform X2 [K04409; EC 2.7.11.1]
  MAPK8 (100982480): mitogen-activated protein kinase 8 isoform X1 [K04440; EC 2.7.11.24]
  MAPK10 (100984173): mitogen-activated protein kinase 10 isoform X5 [K04440; EC 2.7.11.24]
  MAPK9 (100990080): mitogen-activated protein kinase 9 isoform X1 [K04440; EC 2.7.11.24]
  NFATC1 (100974281): nuclear factor of activated T-cells, cytoplasmic 1 isoform X1 [K04446]
  117976776: LOW QUALITY PROTEIN: nuclear factor of activated T-cells, cytoplasmic 1-like [K04446]
  JUN (100980908): transcription factor Jun [K04448]
  AKT3 (100969217): RAC-gamma serine/threonine-protein kinase isoform X3 [K04456; EC 2.7.11.1]
  AKT1 (100969444): RAC-alpha serine/threonine-protein kinase [K04456; EC 2.7.11.1]
  AKT2 (100991804): RAC-beta serine/threonine-protein kinase isoform X1 [K04456; EC 2.7.11.1]
  EP300 (100983185): histone acetyltransferase p300 isoform X2 [K04498; EC 2.3.1.48]
  CREBBP (100984888): CREB-binding protein isoform X3 [K04498; EC 2.3.1.48]
  RHOA (100995642): transforming protein RhoA isoform X1 [K04513]
  ROCK1 (100976232): rho-associated protein kinase 1 isoform X1 [K04514; EC 2.7.11.39]
  CAMK2A (100973727): calcium/calmodulin-dependent protein kinase type II subunit alpha isoform X3 [K04515; EC 2.7.11.17]
  CAMK2G (100982179): calcium/calmodulin-dependent protein kinase type II subunit gamma isoform X1 [K04515; EC 2.7.11.17]
  CAMK2D (100983859): calcium/calmodulin-dependent protein kinase type II subunit delta isoform X24 [K04515; EC 2.7.11.17]
  CAMK2B (100986246): calcium/calmodulin-dependent protein kinase type II subunit beta isoform X1 [K04515; EC 2.7.11.17]
  CRHR1 (100986244): corticotropin-releasing factor receptor 1 isoform X1 [K04578]
  CRHR2 (100985319): corticotropin-releasing factor receptor 2 isoform X2 [K04579]
  GIPR (100992194): LOW QUALITY PROTEIN: gastric inhibitory polypeptide receptor [K04580]
  GLP1R (100968139): glucagon-like peptide 1 receptor [K04581]
  ADCYAP1R1 (100987344): pituitary adenylate cyclase-activating polypeptide type I receptor isoform X5 [K04587]
  VIPR2 (100992411): vasoactive intestinal polypeptide receptor 2 [K04590]
  GABBR1 (100974195): gamma-aminobutyric acid type B receptor subunit 1 isoform X2 [K04615]
  GABBR2 (100983001): gamma-aminobutyric acid type B receptor subunit 2 [K04615]
  GNAI3 (100968961): guanine nucleotide-binding protein G(i) subunit alpha-3 [K04630]
  GNAI2 (100974334): guanine nucleotide-binding protein G(i) subunit alpha-2 isoform X1 [K04630]
  GNAI1 (100985590): guanine nucleotide-binding protein G(i) subunit alpha-1 isoform X3 [K04630]
  GNAS (100990650): guanine nucleotide-binding protein G(s) subunit alpha isoform X2 [K04632]
  117974231: neuroendocrine secretory protein 55 [K04632]
  AMH (100970224): muellerian-inhibiting factor [K04665]
  NFKBIA (100972867): NF-kappa-B inhibitor alpha [K04734]
  RELA (100988429): transcription factor p65 isoform X1 [K04735]
  CACNA1C (100971701): voltage-dependent L-type calcium channel subunit alpha-1C isoform X6 [K04850]
  CACNA1D (100975108): voltage-dependent L-type calcium channel subunit alpha-1D isoform X4 [K04851]
  CACNA1F (100988624): voltage-dependent L-type calcium channel subunit alpha-1F isoform X1 [K04853]
  CACNA1S (100982136): voltage-dependent L-type calcium channel subunit alpha-1S [K04857]
  KCNK2 (100991720): potassium channel subfamily K member 2 isoform X1 [K04913]
  CNGA1 (100978368): cGMP-gated cation channel alpha-1 isoform X1 [K04948]
  CNGA2 (100973545): cyclic nucleotide-gated olfactory channel [K04949]
  CNGA3 (100969080): cyclic nucleotide-gated cation channel alpha-3 isoform X1 [K04950]
  CNGA4 (100992084): cyclic nucleotide-gated cation channel alpha-4 isoform X1 [K04951]
  CNGB1 (100971173): cyclic nucleotide-gated cation channel beta-1 isoform X2 [K04952]
  CNGB3 (100989842): cyclic nucleotide-gated cation channel beta-3 [K04953]
  HCN2 (100969664): potassium/sodium hyperpolarization-activated cyclic nucleotide-gated channel 2 [K04955]
  100989417: LOW QUALITY PROTEIN: potassium/sodium hyperpolarization-activated cyclic nucleotide-gated channel 2-like [K04955]
  HCN4 (100969880): potassium/sodium hyperpolarization-activated cyclic nucleotide-gated channel 4 [K04957]
  RYR2 (100974705): ryanodine receptor 2 isoform X4 [K04962]
  CFTR (100989405): cystic fibrosis transmembrane conductance regulator [K05031; EC 5.6.1.6]
  GRIA1 (100984407): glutamate receptor 1 isoform X2 [K05197]
  GRIA2 (100979970): glutamate receptor 2 isoform X2 [K05198]
  GRIA3 (100995334): glutamate receptor 3 isoform X1 [K05199]
  GRIA4 (100989781): glutamate receptor 4 isoform X3 [K05200]
  GRIN1 (100987673): glutamate receptor ionotropic, NMDA 1 isoform X1 [K05208]
  GRIN2A (100977852): glutamate receptor ionotropic, NMDA 2A isoform X2 [K05209]
  GRIN2B (100974219): glutamate receptor ionotropic, NMDA 2B [K05210]
  GRIN2C (100989438): glutamate receptor ionotropic, NMDA 2C isoform X1 [K05211]
  GRIN2D (100977548): glutamate receptor ionotropic, NMDA 2D [K05212]
  GRIN3A (100973890): glutamate receptor ionotropic, NMDA 3A [K05213]
  GRIN3B (129394662): glutamate receptor ionotropic, NMDA 3B [K05214]
  EDN3 (100980599): endothelin-3 isoform X1 [K05227]
  POMC (100971970): pro-opiomelanocortin [K05228]
  NPY (100988735): pro-neuropeptide Y [K05232]
  SST (100971513): somatostatin [K05237]
  OXT (117977141): oxytocin-neurophysin 1 [K05243]
  FSHB (100980625): follitropin subunit beta [K05250]
  TSHB (100967932): thyrotropin subunit beta [K05251]
  GHRL (100984734): appetite-regulating hormone isoform X2 [K05254]
  CRH (100992287): corticoliberin [K05256]
  GIP (100975155): gastric inhibitory polypeptide [K05258]
  GCG (100982444): pro-glucagon [K05259]
  ADCYAP1 (100973430): pituitary adenylate cyclase-activating polypeptide isoform X3 [K05262]
  VIP (100978990): VIP peptides isoform X1 [K05264]
  ABCC4 (100974317): ATP-binding cassette sub-family C member 4 isoform X1 [K05673]
  AFDN (100994843): afadin isoform X1 [K05702]
  VAV2 (100971161): guanine nucleotide exchange factor VAV2 isoform X1 [K05730]
  VAV1 (100982766): proto-oncogene vav [K05730]
  VAV3 (100989733): guanine nucleotide exchange factor VAV3 isoform X2 [K05730]
  TIAM1 (100967869): rho guanine nucleotide exchange factor TIAM1 isoform X1 [K05731]
  SLC9A1 (100995124): sodium/hydrogen exchanger 1 [K05742]
  DRD5 (100994450): D(1B) dopamine receptor [K05840]
  ATP2B1 (100973331): plasma membrane calcium-transporting ATPase 1 isoform X1 [K05850; EC 7.2.2.10]
  ATP2B3 (100978284): plasma membrane calcium-transporting ATPase 3 isoform X1 [K05850; EC 7.2.2.10]
  ATP2B2 (100982359): plasma membrane calcium-transporting ATPase 2 isoform X1 [K05850; EC 7.2.2.10]
  ATP2B4 (100988724): plasma membrane calcium-transporting ATPase 4 isoform X1 [K05850; EC 7.2.2.10]
  PLN (100973367): cardiac phospholamban [K05852]
  ATP2A2 (100979248): sarcoplasmic/endoplasmic reticulum calcium ATPase 2 isoform X1 [K05853; EC 7.2.2.10]
  ATP2A3 (100987290): sarcoplasmic/endoplasmic reticulum calcium ATPase 3 [K05853; EC 7.2.2.10]
  ATP2A1 (103787182): sarcoplasmic/endoplasmic reticulum calcium ATPase 1 isoform X1 [K05853; EC 7.2.2.10]
  PLCE1 (100992707): 1-phosphatidylinositol 4,5-bisphosphate phosphodiesterase epsilon-1 isoform X1 [K05860; EC 3.1.4.11]
  CAMK4 (100970371): calcium/calmodulin-dependent protein kinase type IV [K05869; EC 2.7.11.17]
  CREB1 (100974672): cyclic AMP-responsive element-binding protein 1 isoform X2 [K05870]
  PTCH1 (100970040): protein patched homolog 1 isoform X3 [K06225]
  GLI3 (100983700): transcriptional activator GLI3 [K06230]
  HHIP (100988685): hedgehog-interacting protein isoform X1 [K06231]
  100967456: serine/threonine-protein phosphatase PP1-gamma catalytic subunit-like [K06269; EC 3.1.3.16]
  PPP1CC (100974889): serine/threonine-protein phosphatase PP1-gamma catalytic subunit [K06269; EC 3.1.3.16]
  PPP1CB (100978326): serine/threonine-protein phosphatase PP1-beta catalytic subunit [K06269; EC 3.1.3.16]
  PPP1CA (100992486): serine/threonine-protein phosphatase PP1-alpha catalytic subunit [K06269; EC 3.1.3.16]
  134730135: serine/threonine-protein phosphatase PP1 catalytic subunit [K06269; EC 3.1.3.16]
  134730136: serine/threonine-protein phosphatase PP1 catalytic subunit [K06269; EC 3.1.3.16]
  PPP1R12A (100989468): protein phosphatase 1 regulatory subunit 12A isoform X1 [K06270]
  LIPE (100975071): hormone-sensitive lipase isoform X1 [K07188; EC 3.1.1.79]
  PPARA (100975411): peroxisome proliferator-activated receptor alpha [K07294]
  RRAS (100989221): ras-related protein R-Ras [K07829]
  RRAS2 (100970895): ras-related protein R-Ras2 isoform X2 [K07830]
  RAP1B (100995578): ras-related protein Rap-1b isoform X1 [K07836]
  RAC2 (100993959): ras-related C3 botulinum toxin substrate 2 [K07860]
  RAC3 (100988790): ras-related C3 botulinum toxin substrate 3 isoform X1 [K07861]
  RAPGEF3 (100979763): rap guanine nucleotide exchange factor 3 isoform X1 [K08014]
  ADCY1 (100984585): adenylate cyclase type 1 isoform X1 [K08041; EC 4.6.1.1]
  ADCY2 (100992014): adenylate cyclase type 2 isoform X1 [K08042; EC 4.6.1.1]
  ADCY3 (100995134): adenylate cyclase type 3 isoform X4 [K08043; EC 4.6.1.1]
  ADCY4 (100978200): adenylate cyclase type 4 isoform X2 [K08044; EC 4.6.1.1]
  ADCY5 (100989177): adenylate cyclase type 5 isoform X1 [K08045; EC 4.6.1.1]
  ADCY6 (100991116): adenylate cyclase type 6 isoform X1 [K08046; EC 4.6.1.1]
  ADCY7 (100984225): adenylate cyclase type 7 isoform X1 [K08047; EC 4.6.1.1]
  ADCY8 (100994715): adenylate cyclase type 8 isoform X1 [K08048; EC 4.6.1.1]
  ADCY9 (100972356): adenylate cyclase type 9 isoform X2 [K08049; EC 4.6.1.1]
  HCAR1 (100986073): hydroxycarboxylic acid receptor 1 [K08401]
  HCAR2 (100969904): hydroxycarboxylic acid receptor 2 [K08402]
  100986398: hydroxycarboxylic acid receptor 3 [K08402]
  GPR119 (100993246): glucose-dependent insulinotropic receptor [K08424]
  LHB (100996205): lutropin subunit beta isoform X1 [K08521]
  CGA (100987945): glycoprotein hormones alpha chain isoform X2 [K08522]
  CREB5 (100973232): cyclic AMP-responsive element-binding protein 5 isoform X2 [K09047]
  CREB3L3 (100977358): cyclic AMP-responsive element-binding protein 3-like protein 3 isoform X2 [K09048]
  CREB3L4 (100977804): cyclic AMP-responsive element-binding protein 3-like protein 4 isoform X1 [K09048]
  CREB3L1 (100981063): cyclic AMP-responsive element-binding protein 3-like protein 1 isoform X1 [K09048]
  CREB3L2 (100986194): cyclic AMP-responsive element-binding protein 3-like protein 2 isoform X1 [K09048]
  CREB3 (100989680): cyclic AMP-responsive element-binding protein 3 [K09048]
  SUCNR1 (100978433): succinate receptor 1 [K10042]
  ADCY10 (100974597): adenylate cyclase 10 [K11265; EC 4.6.1.1]
  TNNI3 (100987819): troponin I, cardiac muscle [K12044]
  NPR1 (100983770): atrial natriuretic peptide receptor 1 isoform X1 [K12323; EC 4.6.1.2]
  NPPA (100976028): natriuretic peptides A [K12334]
  ARAP3 (100977768): arf-GAP with Rho-GAP domain, ANK repeat and PH domain-containing protein 3 isoform X1 [K12490]
  MYL9 (100995742): myosin regulatory light polypeptide 9 [K12755]
  PDE4D (100971074): 3',5'-cyclic-AMP phosphodiesterase 4D isoform X5 [K13293; EC 3.1.4.53]
  PDE4B (100976153): 3',5'-cyclic-AMP phosphodiesterase 4B isoform X2 [K13293; EC 3.1.4.53]
  PDE4C (100978147): 3',5'-cyclic-AMP phosphodiesterase 4C isoform X1 [K13293; EC 3.1.4.53]
  PDE4A (100995931): 3',5'-cyclic-AMP phosphodiesterase 4A isoform X1 [K13293; EC 3.1.4.53]
  PDE3B (100972602): cGMP-inhibited 3',5'-cyclic phosphodiesterase 3B isoform X1 [K13296; EC 3.1.4.17]
  FXYD1 (100995400): phospholemman isoform X2 [K13360]
  PPP1R1B (100980284): protein phosphatase 1 regulatory subunit 1B isoform X2 [K15494]
  100987781: calcium release-activated calcium channel protein 1 isoform X1 [K16056]
  EDN1 (100982777): endothelin-1 isoform X1 [K16366]
  EDN2 (100976668): endothelin-2 [K16367]
  GLI1 (100980476): zinc finger protein GLI1 isoform X1 [K16797]
  ROCK2 (100969111): rho-associated protein kinase 2 [K17388; EC 2.7.11.39]
  SOX9 (100969004): transcription factor SOX-9 [K18435]
  PDE10A (100975452): cAMP and cAMP-inhibited cGMP 3',5'-cyclic phosphodiesterase 10A isoform X1 [K18438; EC 3.1.4.17, 3.1.4.35]
  PDE3A (100991054): cGMP-inhibited 3',5'-cyclic phosphodiesterase 3A isoform X1 [K19021; EC 3.1.4.17]
  POPDC1 (100981011): blood vessel epicardial substance [K21108]
  GPHA2 (100969482): glycoprotein hormone alpha-2 [K25483]
  GPHB5 (100990938): glycoprotein hormone beta-5 [K25484]
  POPDC2 (100970016): popeye domain-containing protein 2 [K26206]
  POPDC3 (100981589): popeye domain-containing protein 3 [K26207]
